Pentose and glucuronate interconversion in Chitinophaga niastensis

Class: Carbohydrate metabolism. Proteins placed by automatic annotation (unreviewed entries).

Member: glucuronate isomerase (EC 5.3.1.12). Genes: uxaC (CLV51_1011592, A0A2P8HVN7)
  D-glucuronate = D-fructuronate [RHEA:13049]
  aldehydo-D-galacturonate = keto-D-tagaturonate [RHEA:27702]
Member: mannonate dehydratase (EC 4.2.1.8). Genes: uxuA (CLV51_102101, A0A2P8HM17)
  D-mannonate = 2-dehydro-3-deoxy-D-gluconate + H2O [RHEA:20097]
